Photosynthesis > photophosphorylation > photosystem II > repair and reassembly cycle > assembly factor (LQY1)
Spirodela polyrhiza, MapMan bin assignment (MapMan store resource 545)

Identifier: 1.1.1.4.9
Parent bin: Photosynthesis > photophosphorylation > photosystem II > repair and reassembly cycle

Genes assigned to this bin (1):
- spipo1g0063000
